Clusters of the STRING functional association network
Organism: Campylobacter fetus subsp. fetus
Each line gives the genes, then the name.

rplB, rpmC, rplN, rplX, rplE -> Ribosomal protein L2, domain 2, and Large ribosomal subunit
leuC, aroH, argD, leuB, leuD, hisD, argB, thrC, lysC, ilvC, proC, argJ, metK, proB, trpE, trpD, trpF, trpB, trpA, CZE50314.1, hisC, pheA, lysA, argC, ilvE, hisIE, dapB, hom, dapF, tyrC, thrB, metE, asd, argF, metX, hisF, ilvD, aroC, dat, cysK_2, mdeA, proA, trpC, aroK, leuA, hisA, hisH, hisG, aroE, dapA, cysS, ilvB, ilvH, cysE, aroA, argH, hisB, argG, aroB -> Amino-acid biosynthesis, and Phenylalanine, tyrosine and tryptophan biosynthesis
leuC, aroH, leuB, leuD, hisD, thrC, lysC, ilvC, metK, trpE, trpD, trpF, trpB, trpA, CZE50314.1, hisC, pheA, lysA, ilvE, hisIE, dapB, hom, dapF, tyrC, thrB, metE, asd, metX, hisF, ilvD, aroC, dat, cysK_2, mdeA, trpC, aroK, leuA, hisA, hisH, hisG, aroE, dapA, cysS, ilvB, ilvH, cysE, aroA, hisB, aroB -> Amino-acid biosynthesis, and Aromatic amino acid family biosynthetic process, prephenate pathway
leuC, aroH, leuB, leuD, hisD, ilvC, trpE, trpD, trpF, trpB, trpA, hisC, pheA, ilvE, hisIE, tyrC, hisF, ilvD, aroC, dat, trpC, aroK, leuA, hisA, hisH, hisG, aroE, ilvB, ilvH, aroA, hisB, aroB -> Phenylalanine, tyrosine and tryptophan biosynthesis, and Valine, leucine and isoleucine biosynthesis
aroH, hisD, trpE, trpD, trpF, trpB, trpA, hisC, pheA, hisIE, tyrC, hisF, aroC, trpC, aroK, hisA, hisH, hisG, aroE, aroA, hisB, aroB -> Phenylalanine, tyrosine and tryptophan biosynthesis, and Histidine biosynthesis
aroH, trpE, trpD, trpF, trpB, trpA, pheA, tyrC, aroC, trpC, aroK, aroE, aroA, aroB -> Aromatic amino acid family metabolic process
aroC, aroK, aroE, aroA, aroB -> Chorismate biosynthetic process
trpD, trpF, trpB, trpA, trpC -> Tryptophan biosynthesis
hisD, hisC, hisIE, hisF, hisA, hisH, hisB -> Histidine biosynthesis
leuC, leuB, leuD, ilvC, ilvD, leuA, ilvB, ilvH -> Valine, leucine and isoleucine biosynthesis
thrC, lysC, metK, CZE50314.1, lysA, dapB, hom, dapF, thrB, metE, asd, metX, cysK_2, mdeA, dapA, cysS, cysE -> Aspartate family amino acid biosynthetic process, and Cysteine metabolic process
thrC, lysC, metK, CZE50314.1, hom, thrB, metE, asd, metX, mdeA -> Threonine biosynthetic process, and Methionine metabolic process
thrC, lysC, hom, thrB, asd -> Threonine biosynthetic process
argD, argB, proC, argJ, proB, argC, argF, proA, argH, argG -> Glutamine family amino acid biosynthetic process
argD, argB, argJ, argC, argF -> Arginine metabolic process
serC, ubiE, CZE50326.1, perR_1, pilT_1, serB, CZE50338.1, greA, CZE50342.1, surE, moeB, serA -> Mixed, incl. L-serine biosynthetic process, and ThiF family
pilT_1, serB, CZE50338.1, greA, CZE50342.1, surE, moeB -> Mixed, incl. Phosphatase activity, and ThiF family
rplQ, rplL, rpoB, rpoC, rpsG, fusA -> Mixed, incl. RNA polymerase, and Elongation factor Tu GTP binding domain
serC, ubiE, CZE50326.1, perR_1, serA -> Serine biosynthesis, and Ferric uptake regulator family
iaaH, amaB_1, CZE50541.1, rssA, CZE50543.1 -> Lipid catabolic process, and Peptidase dimerisation domain
pncB, CZE49838.1, gdhA, CZE49841.1, lys1, nspC, CZE50003.1, bioA, ramA, CZE50611.1, ygaD, CZE50618.1, kefF, bioB, cobB, CZE51005.1, aguA, CZE51008.1, glnA, bioC, CZE51258.1, bioF, CZE51372.1, mqo, CZE51374.1, actIII -> Mixed, incl. Biotin metabolism, and Carbon-nitrogen hydrolase
lys1, nspC, bioA, ramA, CZE50618.1, kefF, bioB, aguA, CZE51008.1, glnA, bioC, CZE51258.1, bioF, CZE51372.1, mqo, CZE51374.1, actIII -> Mixed, incl. Biotin metabolism, and Carbon-nitrogen hydrolase
lys1, nspC, bioA, ramA, CZE50618.1, kefF, bioB, aguA, CZE51008.1, bioC, CZE51258.1, bioF -> Mixed, incl. Carbon-nitrogen hydrolase, and Polyamine biosynthetic process
lys1, nspC, ramA, CZE50618.1, kefF, aguA, CZE51008.1 -> Carbon-nitrogen hydrolase, and Polyamine biosynthetic process
bioA, bioB, bioC, CZE51258.1, bioF -> Biotin metabolic process, and Biotin metabolism
glnA, CZE51372.1, mqo, CZE51374.1, actIII -> Mixed, incl. FAD dependent oxidoreductase, and Glutamine synthetase/guanido kinase, catalytic domain
pncB, CZE49838.1, gdhA, CZE49841.1, CZE50003.1, cobB -> Mixed, incl. Uracil metabolic process, and Peptidyl-lysine modification
CZE49731.1, CZE49732.1, panD, CZE49735.1, CZE49736.1, dxr, CZE50004.1, CZE50005.1, coaBC, uppS, pppA, truA, ispE, ttcA, dxs, nifS, nifU, coaE, CZE50785.1, djlA_1, hcpD_4, cymR, ispB, CZE50994.1, CZE50995.1, nhaA_2, panC, rimO, tilS, ispDF, csd, ispH, ispG, panE, panB -> Mixed, incl. Isoprenoid metabolic process, and Pantothenate metabolic process
CZE49731.1, CZE49732.1, panD, CZE49735.1, CZE49736.1, dxr, CZE50004.1, CZE50005.1, coaBC, uppS, pppA, truA, ispE, dxs, coaE, ispB, CZE50994.1, CZE50995.1, nhaA_2, panC, rimO, tilS, ispDF, ispH, ispG, panE, panB -> Mixed, incl. Isoprenoid metabolic process, and Pantothenate metabolic process
CZE49736.1, dxr, CZE50004.1, CZE50005.1, coaBC, uppS, pppA, truA, ispE, dxs, coaE, ispB, ispDF, ispH, ispG -> Isoprenoid metabolic process, and Coenzyme A metabolic process
dxr, ispE, ispDF, ispH, ispG -> Isoprene biosynthesis
CZE50004.1, CZE50005.1, coaBC, pppA, truA -> EamA-like transporter family, and Flavoprotein
CZE49731.1, CZE49732.1, panD, CZE49735.1, CZE50994.1, CZE50995.1, nhaA_2, panC, rimO, tilS, panE, panB -> Mixed, incl. Pantothenate biosynthesis, and PP-loop family
CZE49731.1, CZE49732.1, panD, CZE49735.1, panC, panE, panB -> Pantothenate biosynthesis, and NifU-like domain
CZE50994.1, CZE50995.1, nhaA_2, rimO, tilS -> Mixed, incl. PP-loop family, and Na+/H+ antiporter 1
ttcA, nifS, nifU, djlA_1, cymR, csd -> Mixed, incl. [2Fe-2S] cluster assembly, and PP-loop family
rnhB, CZE49698.1, CZE50010.1, ftsH_1, CZE50147.1, nsrR, CZE50332.1, CZE50347.1, CZE50367.1, mreB, CZE50372.1, rho_1, CZE50454.1, CZE50455.1, gsp, yajQ, hemZ_2, mtaD, CZE50528.1, CZE50657.1, CZE50736.1, CZE50738.1, rnhA, CZE50742.1, CZE50743.1, CZE50744.1, CZE51019.1, CZE51034.1, CZE51222.1, CZE51277.1, CZE51306.1, CZE51307.1, mnmC, CZE51310.1, tyrS, CZE51315.1, CZE51316.1, lolD_3, trmB, apu, CZE51322.1, alr, CZE51348.1, CZE51383.1, CZE51385.1, CZE51389.1, lptD, CZE51391.1, CZE51393.1, lptB, CZE51541.1, CZE51543.1 -> Mostly uncharacterized, incl. Regulation of cell shape, and Ubiquinone and other terpenoid-quinone biosynthesis
rnhB, CZE49698.1, CZE50010.1, ftsH_1, CZE50147.1, nsrR, CZE50332.1, CZE50347.1, CZE50367.1, mreB, CZE50372.1, rho_1, CZE50454.1, CZE50455.1, gsp, yajQ, hemZ_2, mtaD, CZE50528.1, CZE50657.1, CZE51019.1, CZE51034.1, CZE51222.1, CZE51277.1, CZE51306.1, CZE51307.1, mnmC, CZE51310.1, tyrS, CZE51315.1, CZE51316.1, lolD_3, trmB, apu, CZE51322.1, alr, CZE51348.1, CZE51383.1, CZE51385.1, CZE51389.1, lptD, CZE51391.1, CZE51393.1, lptB, CZE51541.1, CZE51543.1 -> Mostly uncharacterized, incl. Regulation of cell shape, and Ubiquinone and other terpenoid-quinone biosynthesis
rnhB, CZE49698.1, CZE50010.1, ftsH_1, CZE50147.1, nsrR, CZE50332.1, CZE50347.1, CZE50367.1, mreB, CZE50372.1, rho_1, mtaD, CZE50528.1, CZE50657.1, CZE51019.1, CZE51034.1, CZE51222.1, CZE51277.1, CZE51306.1, CZE51307.1, mnmC, CZE51310.1, tyrS, CZE51315.1, CZE51316.1, lolD_3, trmB, apu, CZE51322.1, alr, CZE51348.1, CZE51383.1, CZE51385.1, CZE51389.1, lptD, CZE51391.1, CZE51393.1, lptB, CZE51541.1, CZE51543.1 -> Mostly uncharacterized, incl. Regulation of cell shape, and Lipopolysaccharide transport
rnhB, CZE49698.1, CZE50010.1, ftsH_1, CZE50147.1, nsrR, CZE50332.1, CZE50347.1, CZE50367.1, mreB, CZE50372.1, rho_1, mtaD, CZE50528.1, CZE50657.1, CZE51019.1, CZE51034.1, CZE51222.1, CZE51277.1, CZE51306.1, CZE51307.1, mnmC, CZE51310.1, tyrS, CZE51315.1, CZE51316.1, lolD_3, trmB, apu, CZE51322.1, alr, CZE51348.1, lptB, CZE51541.1, CZE51543.1 -> Mixed, incl. Regulation of cell shape, and tRNA processing
